A KEGG organism pathway
Organism: Escherichia fergusonii (Prokaryotes > Bacteria > Enterobacteria > Escherichia)
Genes are placed on KEGG's reference pathway by orthology. The organism may not use every step.

Reactions
  L-Aspartate => L-Asparagine. ATP + L-Aspartate + Ammonia <=> AMP + Diphosphate + L-Asparagine (R00483, EC 6.3.1.1). Catalysed by aspartate--ammonia ligase: asnA (EFER_4043).
  L-Asparagine => L-Aspartate. L-Asparagine + H2O <=> L-Aspartate + Ammonia (R00485, EC 3.5.1.1). Catalysed by L-asparaginase: ansA (EFER_1297), ansB (EFER_2899).
  3-Cyano-L-alanine => gamma-Glutamyl-beta-cyanoalanine. 3-Cyano-L-alanine + L-Glutamate <=> gamma-Glutamyl-beta-cyanoalanine + H2O (R03970, EC 2.3.2.2). Catalysed by gamma-glutamyltranspeptidase / glutathione hydrolase: ggt (EFER_3419).
  3-Aminopropiononitrile => gamma-Glutamyl-beta-aminopropiononitrile. 3-Aminopropiononitrile + L-Glutamate <=> gamma-Glutamyl-beta-aminopropiononitrile + H2O (R03971, EC 2.3.2.2). Catalysed by gamma-glutamyltranspeptidase / glutathione hydrolase: ggt.
  Dhurrin => (S)-4-Hydroxymandelonitrile. Dhurrin + H2O <=> (S)-4-Hydroxymandelonitrile + beta-D-Glucose (R10035, EC 3.2.1.21). Catalysed by beta-glucosidase: bglX (EFER_2219).
  Glycine <=> L-Serine. 5,10-Methylenetetrahydrofolate + Glycine + H2O <=> Tetrahydrofolate + L-Serine (R00945, EC 2.1.2.1). Catalysed by glycine hydroxymethyltransferase: glyA (EFER_0634), glyAB (EFER_3825).
  Prunasin => Mandelonitrile. Prunasin + H2O <=> Mandelonitrile + D-Glucose (R02558, EC 3.2.1.21). Catalysed by beta-glucosidase: bglX.
  Amygdalin => Prunasin. Prunasin + D-Glucose <=> Amygdalin + H2O (R02985, EC 3.2.1.21). Catalysed by beta-glucosidase: bglX.
  Lotaustralin => (2R)-2-Hydroxy-2-methylbutanenitrile. Lotaustralin + H2O <=> (2R)-2-Hydroxy-2-methylbutanenitrile + beta-D-Glucose (R10039, EC 3.2.1.21). Catalysed by beta-glucosidase: bglX.
  Linamarin => Acetone cyanohydrin. Linamarin + H2O <=> Acetone cyanohydrin + beta-D-Glucose (R10040, EC 3.2.1.21). Catalysed by beta-glucosidase: bglX.

Name of this pathway: Cyanoamino acid metabolism - Escherichia fergusonii
KEGG pathway efe00460
Class: Metabolism > Metabolism of other amino acids
